A KEGG organism pathway
Organism: Eshraghiella crossota (Prokaryotes > Bacteria > Clostridia > Eshraghiella)
Derived from the reference map by orthology, which does not show that the pathway is active here.

## Reactions
- L-Glutamate <=> Ammonia + 2-Oxoglutarate. L-Glutamate + NADP+ + H2O <=> 2-Oxoglutarate + Ammonia + NADPH + H+ (R00248, EC 1.4.1.13, 1.4.1.4). Catalysed by glutamate dehydrogenase (NADP+): gdhA (NQ527_06005); glutamate synthase (NADPH) small chain: NQ527_04165, gltA (NQ527_06625).
- L-Glutamine + 2-Oxoglutarate => L-Glutamate. 2 L-Glutamate + NADP+ <=> L-Glutamine + 2-Oxoglutarate + NADPH + H+ (R00114, EC 1.4.1.13). Catalysed by glutamate synthase (NADPH) small chain: NQ527_04165, gltA.
- L-Glutamate => L-Glutamine. ATP + L-Glutamate + Ammonia <=> ADP + Orthophosphate + L-Glutamine (R00253, EC 6.3.1.2). Catalysed by glutamine synthetase: NQ527_02050, glnA (NQ527_09885).
- L-Glutamine => Ammonia + L-Glutamate. L-Glutamine + H2O <=> L-Glutamate + Ammonia (R00256, EC 6.3.5.5). Catalysed by carbamoyl-phosphate synthase large subunit: carB (NQ527_09285); carbamoyl-phosphate synthase small subunit: NQ527_09290.
- L-Glutamine => Carbamoyl phosphate. 2 ATP + L-Glutamine + HCO3- + H2O <=> 2 ADP + Orthophosphate + L-Glutamate + Carbamoyl phosphate (R00575, EC 6.3.5.5). Catalysed by carbamoyl-phosphate synthase large subunit: carB; carbamoyl-phosphate synthase small subunit: NQ527_09290.
- L-Glutamine => D-Glucosamine 6-phosphate. L-Glutamine + D-Fructose 6-phosphate <=> L-Glutamate + D-Glucosamine 6-phosphate (R00768, EC 2.6.1.16). Catalysed by glutamine---fructose-6-phosphate transaminase (isomerizing): glmS (NQ527_05360).
- L-Glutamine => 5-Phosphoribosylamine. 5-Phosphoribosylamine + Diphosphate + L-Glutamate <=> L-Glutamine + 5-Phospho-alpha-D-ribose 1-diphosphate + H2O (R01072, EC 2.4.2.14). Catalysed by amidophosphoribosyltransferase: NQ527_04335, purF (NQ527_09740).
- L-Aspartate <=> Oxaloacetate. L-Aspartate + 2-Oxoglutarate <=> Oxaloacetate + L-Glutamate (R00355, EC 2.6.1.1). Catalysed by aspartate aminotransferase: NQ527_03240.
- L-Aspartate => N6-(1,2-Dicarboxyethyl)-AMP. GTP + IMP + L-Aspartate <=> GDP + Orthophosphate + N6-(1,2-Dicarboxyethyl)-AMP (R01135, EC 6.3.4.4). Catalysed by adenylosuccinate synthase: NQ527_09730.
- N6-(1,2-Dicarboxyethyl)-AMP => Fumarate. N6-(1,2-Dicarboxyethyl)-AMP <=> Fumarate + AMP (R01083, EC 4.3.2.2). Catalysed by adenylosuccinate lyase: purB (NQ527_09735).
- L-Aspartate => N-Carbamoyl-L-aspartate. Carbamoyl phosphate + L-Aspartate <=> Orthophosphate + N-Carbamoyl-L-aspartate (R01397, EC 2.1.3.2). Catalysed by aspartate carbamoyltransferase catalytic subunit: pyrB (NQ527_05970); aspartate carbamoyltransferase regulatory subunit: NQ527_05965.
- L-Aspartate => N-(L-Arginino)succinate. ATP + L-Citrulline + L-Aspartate <=> AMP + Diphosphate + N-(L-Arginino)succinate (R01954, EC 6.3.4.5). Catalysed by argininosuccinate synthase: NQ527_05615.
- N-(L-Arginino)succinate => Fumarate. N-(L-Arginino)succinate <=> Fumarate + L-Arginine (R01086, EC 4.3.2.1). Catalysed by argininosuccinate lyase: argH (NQ527_05590).

Name of this pathway: Alanine, aspartate and glutamate metabolism - Eshraghiella crossota
KEGG pathway bcro00250
Class: Metabolism > Amino acid metabolism
